Gluconeogenesis in Brassica rapa

Class: Carbohydrate biosynthesis. Proteins placed by automatic annotation (unreviewed entries).

Member: phosphoenolpyruvate carboxykinase (ATP) (EC 4.1.1.49). Genes: Bra011792 (M4D5N5), Bra017856 (M4DMW9), Bra024410 (M4E6K6), Bra031848 (M4ESR8), BRAPAZ1V2_A01P01250.2 (A0A3P5Z0Z4), BRAPAZ1V2_A06P39740.2 (A0A3P5Z150), BRAPAZ1V2_A03P67590.2 (A0A3P6A423)
  oxaloacetate + ATP = phosphoenolpyruvate + ADP + CO2 [RHEA:18617]
Other members. Genes: BRAPAZ1V2_A02P52210.2 (A0A8D9HEC2)
